One subsystem of EMBL GEMs Spirosoma endophyticum DSM 26130, a genome-scale metabolic model of Spirosoma endophyticum DSM 26130: 3 reactions and 2 genes.
The model file names no subsystems; reactions are grouped by the subsystem or pathway that their identifiers have in BiGG, VMH, KEGG or MetaCyc, so a group may be only a fragment of its pathway.

- DCMP + H+ + H2O <-> DUMP + Ammonium in the cytosol. DCMP deaminase (EC 3.5.4.12), encoded by WP_093823562.1.
- Cytidine + ITP -> CMP + H+ + IDP in the cytosol. ITP:cytidine 5'-phosphotransferase (EC 2.7.1.48), encoded by WP_093826243.1.
- ITP + Uridine -> H+ + IDP + UMP in the cytosol. Uridine kinase (ITP:Uridine) (EC 2.7.1.48), encoded by WP_093826243.1.

Subsystem: Pyrimidine metabolism